Organism: Chlamydia serpentis. Proteins placed by automatic annotation (unreviewed entries).

Sub-pathway: menaquinol from 1,4-dihydroxy-2-naphthoate
Step 2 of 2: demethylmenaquinone methyltransferase (EC 2.1.1.163). Genes: ubiE (C10C_0470, A0A2R8FB33)
  a 2-demethylmenaquinol + S-adenosyl-L-methionine = a menaquinol + S-adenosyl-L-homocysteine + H(+) [RHEA:42640]

Not placed at a step:
Member: cyclic dehypoxanthinyl futalosine synthase (EC 1.21.98.1). Genes: mqnC (C10C_0884, A0A2R8FCD6)
  dehypoxanthine futalosine + S-adenosyl-L-methionine = cyclic dehypoxanthinylfutalosinate + 5'-deoxyadenosine + L-methionine + H(+) [RHEA:33083]
Member: chorismate dehydratase (EC 4.2.1.151). Genes: mqnA (C10C_0469, A0A2R8FB43)
  chorismate = 3-[(1-carboxyvinyl)-oxy]benzoate + H2O [RHEA:40051]
Other members. Genes: C10C_0375 (A0A2R8FAV2)

Pathway: menaquinone biosynthesis (quinol/quinone metabolism) in Chlamydia serpentis.
